Organism: Siphonobacter curvatus. Proteins placed by automatic annotation (unreviewed entries).

Sub-pathway: S-adenosyl-L-methionine from L-methionine
Step 1 of 1: methionine adenosyltransferase (EC 2.5.1.6). Genes: metK (C5O19_06485, A0A2S7ITT6)
  L-methionine + ATP + H2O = S-adenosyl-L-methionine + phosphate + diphosphate [RHEA:21080]

Pathway: S-adenosyl-L-methionine biosynthesis (amino-acid biosynthesis) in Siphonobacter curvatus.
